One subsystem of Path2Models BMID000000140771, a genome-scale metabolic model of Acinetobacter sp. (strain ADP1): 1 reaction and 1 gene.
The model assigns no subsystems; reactions are grouped by the KEGG pathway of their KEGG reaction, so a group may be only a fragment of its pathway. Arrows are two-way because the pipeline did not curate directions.

- H(+) + 6-methylthiopurine + S-adenosyl-L-homocysteine ⇌ purine-6-thiol + S-adenosyl-L-methionine in the intracellular. S-Adenosyl-L-methionine:thiopurine S-methyltransferase (EC 2.1.1.67), encoded by MetaCyc_GJVV_2708_MONOMER.

Subsystem: Drug metabolism - other enzymes